Organism: Pukyongia salina RR4-38, genome GCF_002966125.1 (Bacteroidota); 1 of 11 orthologous groups of one pathway present.

- ThiL, Thiamine monophosphate kinase (COG0611; EC 2.7.4.16): C5O00_RS06180 (WP_105215878.1, 351 aa)
Not found in this genome: ThiC (COG0422), ThiD (COG0351), ThiS (COG2104), ThiE (COG0352), ThiI (COG0301), ThiG (COG2022), ThiH (COG1060), ThiM (COG2145), ThiN (COG1564), ThiR (COG1992)

Pathway or system: Thiamine biosynthesis.
